Organism: Selaginella moellendorffii
Source: MapMan bin assignment (PLAZA 5.0)

Genes assigned to this bin (1):
- SMO169G0298

MapMan bin: Chromatin organisation > post-translational histone modification > histone phosphorylation > protein kinase (Haspin)
Identifier: 12.3.5.3
Parent bin: Chromatin organisation > post-translational histone modification > histone phosphorylation
